Biosynthesis of various plant secondary metabolites - Methylomonas koyamae
KEGG pathway mko00999
Organism: Methylomonas koyamae (Prokaryotes > Bacteria > other Gammaproteobacteria > Methylomonas)
Derived from the reference map by orthology, which does not show that the pathway is active here.
Class: Metabolism > Biosynthesis of other secondary metabolites

Reactions:
* L-Methionine => S-Adenosyl-L-methionine. Orthophosphate + Diphosphate + S-Adenosyl-L-methionine <=> ATP + L-Methionine + H2O (R00177, EC 2.5.1.6). Catalysed by S-adenosylmethionine synthetase: MKLM6_0606.
* cis-beta-D-Glucosyl-2-hydroxycinnamate => cis-2-Hydroxycinnamate. cis-beta-D-Glucosyl-2-hydroxycinnamate + H2O <=> cis-2-Hydroxycinnamate + D-Glucose (R04998, EC 3.2.1.21). Catalysed by beta-glucosidase: MKLM6_2249.
* 3-Dehydroshikimate => 3,5-Dehydroshikimate. 3-Dehydroshikimate + NADP+ <=> 3,5-Dehydroshikimate + NADPH + H+ (R12885, EC 1.1.1.25). Catalysed by shikimate dehydrogenase: MKLM6_0528.
